Organism: Metarhizium anisopliae BRIP 53293. Proteins placed by automatic annotation (unreviewed entries).

Sub-pathway: N-acetyl-alpha-D-glucosamine 1-phosphate from alpha-D-glucosamine 6-phosphate (route I)
Step 1 of 2: glucosamine-phosphate N-acetyltransferase (EC 2.3.1.4). Genes: H634G_05474 (A0A0D9NYZ2), H634G_02193 (A0A0D9P8L5)
  D-glucosamine 6-phosphate + acetyl-CoA = N-acetyl-D-glucosamine 6-phosphate + CoA + H(+) [RHEA:10292]
Step 2 of 2: phosphoacetylglucosamine mutase (EC 5.4.2.3). Genes: H634G_05562 (A0A0D9NY60)
  N-acetyl-alpha-D-glucosamine 1-phosphate = N-acetyl-D-glucosamine 6-phosphate [RHEA:23804]

Sub-pathway: alpha-D-glucosamine 6-phosphate from D-fructose 6-phosphate
Step 1 of 1: glutamine--fructose-6-phosphate transaminase (isomerizing) (EC 2.6.1.16). Genes: H634G_06712 (A0A0D9NYV0)
  D-fructose 6-phosphate + L-glutamine = D-glucosamine 6-phosphate + L-glutamate [RHEA:13237]

Not placed at a step:
Other members. Genes: H634G_02448 (A0A0D9P7R5)

Pathway: UDP-N-acetyl-alpha-D-glucosamine biosynthesis (nucleotide-sugar biosynthesis) in Metarhizium anisopliae BRIP 53293.
